Fatty acid biosynthesis - Mycolicibacterium monacense
KEGG pathway mmon00061
Organism: Mycolicibacterium monacense (Prokaryotes > Bacteria > Actinomycetota > Mycolicibacterium)
Genes are placed on KEGG's reference pathway by orthology. The organism may not use every step.
Class: Metabolism > Lipid metabolism

[Fatty acid biosynthesis, elongation (module M00083, complete in this genome)]
1) Acetyl-[acyl-carrier protein] + Malonyl-[acyl-carrier protein] => Acetoacetyl-[acp]. Acetyl-[acyl-carrier protein] + Malonyl-[acyl-carrier protein] <=> Acetoacetyl-[acp] + CO2 + Acyl-carrier protein (R04355, EC 2.3.1.-). Catalysed by fatty acid synthase, bacteria type: EWR22_18830.
2) Acetoacetyl-[acp] <=> (3R)-3-Hydroxybutanoyl-[acyl-carrier protein]. (3R)-3-Hydroxybutanoyl-[acyl-carrier protein] + NADP+ <=> Acetoacetyl-[acp] + NADPH + H+ (R04533, EC 1.1.1.100, 2.3.1.-). Catalysed by 3-oxoacyl-[acyl-carrier protein] reductase: fabG (EWR22_01045), EWR22_01300, EWR22_04480, EWR22_07645, EWR22_07670, fabG (EWR22_08925), EWR22_09255, EWR22_17530, EWR22_19385, EWR22_21345, EWR22_21530; fatty acid synthase, bacteria type: EWR22_18830.
3) (3R)-3-Hydroxybutanoyl-[acyl-carrier protein] <=> But-2-enoyl-[acyl-carrier protein]. (3R)-3-Hydroxybutanoyl-[acyl-carrier protein] <=> But-2-enoyl-[acyl-carrier protein] + H2O (R04428, EC 2.3.1.-). Catalysed by fatty acid synthase, bacteria type: EWR22_18830.
4) But-2-enoyl-[acyl-carrier protein] <=> Butyryl-[acp]. Butyryl-[acp] + NAD+ <=> But-2-enoyl-[acyl-carrier protein] + NADH + H+ (R04429, EC 2.3.1.-). Catalysed by fatty acid synthase, bacteria type: EWR22_18830.
5) Butyryl-[acp] + Malonyl-[acyl-carrier protein] => 3-Oxohexanoyl-[acp]. Butyryl-[acp] + Malonyl-[acyl-carrier protein] <=> 3-Oxohexanoyl-[acp] + CO2 + Acyl-carrier protein (R04952, EC 2.3.1.-). Catalysed by fatty acid synthase, bacteria type: EWR22_18830.
6) 3-Oxohexanoyl-[acp] <=> (3R)-3-Hydroxyhexanoyl-[acyl-carrier protein]. (3R)-3-Hydroxyhexanoyl-[acyl-carrier protein] + NADP+ <=> 3-Oxohexanoyl-[acp] + NADPH + H+ (R04953, EC 1.1.1.100, 2.3.1.-). Catalysed by 3-oxoacyl-[acyl-carrier protein] reductase: fabG, EWR22_01300, EWR22_04480, EWR22_07645, EWR22_07670, EWR22_09255, EWR22_17530, EWR22_19385, EWR22_21345, EWR22_21530; fatty acid synthase, bacteria type: EWR22_18830.
7) (3R)-3-Hydroxyhexanoyl-[acyl-carrier protein] <=> trans-Hex-2-enoyl-[acp]. (3R)-3-Hydroxyhexanoyl-[acyl-carrier protein] <=> trans-Hex-2-enoyl-[acp] + H2O (R04954, EC 2.3.1.-). Catalysed by fatty acid synthase, bacteria type: EWR22_18830.
8) trans-Hex-2-enoyl-[acp] <=> Hexanoyl-[acp]. Hexanoyl-[acp] + NAD+ <=> trans-Hex-2-enoyl-[acp] + NADH + H+ (R04955, EC 2.3.1.-). Catalysed by fatty acid synthase, bacteria type: EWR22_18830.
9) Hexanoyl-[acp] + Malonyl-[acyl-carrier protein] => 3-Oxooctanoyl-[acp]. Hexanoyl-[acp] + Malonyl-[acyl-carrier protein] <=> 3-Oxooctanoyl-[acp] + CO2 + Acyl-carrier protein (R04957, EC 2.3.1.-). Catalysed by fatty acid synthase, bacteria type: EWR22_18830.
10) 3-Oxooctanoyl-[acp] <=> (3R)-3-Hydroxyoctanoyl-[acyl-carrier protein]. (3R)-3-Hydroxyoctanoyl-[acyl-carrier protein] + NADP+ <=> 3-Oxooctanoyl-[acp] + NADPH + H+ (R04536, EC 1.1.1.100, 2.3.1.-). Catalysed by 3-oxoacyl-[acyl-carrier protein] reductase: fabG, EWR22_01300, EWR22_04480, EWR22_07645, EWR22_07670, EWR22_09255, EWR22_17530, EWR22_19385, EWR22_21345, EWR22_21530; fatty acid synthase, bacteria type: EWR22_18830.
11) (3R)-3-Hydroxyoctanoyl-[acyl-carrier protein] <=> trans-Oct-2-enoyl-[acp]. (3R)-3-Hydroxyoctanoyl-[acyl-carrier protein] <=> trans-Oct-2-enoyl-[acp] + H2O (R04537, EC 2.3.1.-). Catalysed by fatty acid synthase, bacteria type: EWR22_18830.
12) trans-Oct-2-enoyl-[acp] <=> Octanoyl-[acp]. Octanoyl-[acp] + NAD+ <=> trans-Oct-2-enoyl-[acp] + NADH + H+ (R04958, EC 2.3.1.-). Catalysed by fatty acid synthase, bacteria type: EWR22_18830.
13) Octanoyl-[acp] + Malonyl-[acyl-carrier protein] => 3-Oxodecanoyl-[acp]. Octanoyl-[acp] + Malonyl-[acyl-carrier protein] <=> 3-Oxodecanoyl-[acp] + CO2 + Acyl-carrier protein (R04960, EC 2.3.1.-). Catalysed by fatty acid synthase, bacteria type: EWR22_18830.
14) 3-Oxodecanoyl-[acp] <=> (3R)-3-Hydroxydecanoyl-[acyl-carrier protein]. (3R)-3-Hydroxydecanoyl-[acyl-carrier protein] + NADP+ <=> 3-Oxodecanoyl-[acp] + NADPH (R04534, EC 1.1.1.100, 2.3.1.-). Catalysed by 3-oxoacyl-[acyl-carrier protein] reductase: fabG, EWR22_01300, EWR22_04480, EWR22_07645, EWR22_07670, EWR22_09255, EWR22_17530, EWR22_19385, EWR22_21345, EWR22_21530; fatty acid synthase, bacteria type: EWR22_18830.
15) (3R)-3-Hydroxydecanoyl-[acyl-carrier protein] <=> trans-Dec-2-enoyl-[acp]. (3R)-3-Hydroxydecanoyl-[acyl-carrier protein] <=> trans-Dec-2-enoyl-[acp] + H2O (R04535, EC 2.3.1.-). Catalysed by fatty acid synthase, bacteria type: EWR22_18830.
16) trans-Dec-2-enoyl-[acp] <=> Decanoyl-[acp]. Decanoyl-[acp] + NAD+ <=> trans-Dec-2-enoyl-[acp] + NADH + H+ (R04961, EC 2.3.1.-). Catalysed by fatty acid synthase, bacteria type: EWR22_18830.
17) Decanoyl-[acp] + Malonyl-[acyl-carrier protein] => 3-Oxododecanoyl-[acp]. Decanoyl-[acp] + Malonyl-[acyl-carrier protein] <=> 3-Oxododecanoyl-[acp] + CO2 + Acyl-carrier protein (R04963, EC 2.3.1.-). Catalysed by fatty acid synthase, bacteria type: EWR22_18830.
18) 3-Oxododecanoyl-[acp] <=> (3R)-3-Hydroxydodecanoyl-[acyl-carrier protein]. (3R)-3-Hydroxydodecanoyl-[acyl-carrier protein] + NADP+ <=> 3-Oxododecanoyl-[acp] + NADPH + H+ (R04964, EC 1.1.1.100, 2.3.1.-). Catalysed by 3-oxoacyl-[acyl-carrier protein] reductase: fabG, EWR22_01300, EWR22_04480, EWR22_07645, EWR22_07670, EWR22_09255, EWR22_17530, EWR22_19385, EWR22_21345, EWR22_21530; fatty acid synthase, bacteria type: EWR22_18830.
19) (3R)-3-Hydroxydodecanoyl-[acyl-carrier protein] <=> trans-Dodec-2-enoyl-[acp]. (3R)-3-Hydroxydodecanoyl-[acyl-carrier protein] <=> trans-Dodec-2-enoyl-[acp] + H2O (R04965, EC 2.3.1.-). Catalysed by fatty acid synthase, bacteria type: EWR22_18830.
20) trans-Dodec-2-enoyl-[acp] <=> Dodecanoyl-[acyl-carrier protein]. Dodecanoyl-[acyl-carrier protein] + NAD+ <=> trans-Dodec-2-enoyl-[acp] + NADH + H+ (R04724, EC 2.3.1.-). Catalysed by fatty acid synthase, bacteria type: EWR22_18830.
21) Dodecanoyl-[acyl-carrier protein] + Malonyl-[acyl-carrier protein] => 3-Oxotetradecanoyl-[acp]. Dodecanoyl-[acyl-carrier protein] + Malonyl-[acyl-carrier protein] <=> 3-Oxotetradecanoyl-[acp] + CO2 + Acyl-carrier protein (R04726, EC 2.3.1.-). Catalysed by fatty acid synthase, bacteria type: EWR22_18830.
22) 3-Oxotetradecanoyl-[acp] <=> (3R)-3-Hydroxytetradecanoyl-[acyl-carrier protein]. (3R)-3-Hydroxytetradecanoyl-[acyl-carrier protein] + NADP+ <=> 3-Oxotetradecanoyl-[acp] + NADPH + H+ (R04566, EC 1.1.1.100, 2.3.1.-). Catalysed by 3-oxoacyl-[acyl-carrier protein] reductase: fabG, EWR22_01300, EWR22_04480, EWR22_07645, EWR22_07670, EWR22_09255, EWR22_17530, EWR22_19385, EWR22_21345, EWR22_21530; fatty acid synthase, bacteria type: EWR22_18830.
23) (3R)-3-Hydroxytetradecanoyl-[acyl-carrier protein] <=> trans-Tetradec-2-enoyl-[acp]. (3R)-3-Hydroxytetradecanoyl-[acyl-carrier protein] <=> trans-Tetradec-2-enoyl-[acp] + H2O (R04568, EC 2.3.1.-). Catalysed by fatty acid synthase, bacteria type: EWR22_18830.
24) trans-Tetradec-2-enoyl-[acp] <=> Tetradecanoyl-[acp]. Tetradecanoyl-[acp] + NAD+ <=> trans-Tetradec-2-enoyl-[acp] + NADH + H+ (R04966, EC 2.3.1.-). Catalysed by fatty acid synthase, bacteria type: EWR22_18830.
25) Tetradecanoyl-[acp] + Malonyl-[acyl-carrier protein] => 3-Oxohexadecanoyl-[acp]. Tetradecanoyl-[acp] + Malonyl-[acyl-carrier protein] <=> 3-Oxohexadecanoyl-[acp] + CO2 + Acyl-carrier protein (R04968, EC 2.3.1.-). Catalysed by fatty acid synthase, bacteria type: EWR22_18830.
26) 3-Oxohexadecanoyl-[acp] <=> (3R)-3-Hydroxypalmitoyl-[acyl-carrier protein]. (3R)-3-Hydroxypalmitoyl-[acyl-carrier protein] + NADP+ <=> 3-Oxohexadecanoyl-[acp] + NADPH + H+ (R04543, EC 1.1.1.100, 2.3.1.-). Catalysed by 3-oxoacyl-[acyl-carrier protein] reductase: fabG, EWR22_01300, EWR22_04480, EWR22_07645, EWR22_07670, EWR22_09255, EWR22_17530, EWR22_19385, EWR22_21345, EWR22_21530; fatty acid synthase, bacteria type: EWR22_18830.
27) (3R)-3-Hydroxypalmitoyl-[acyl-carrier protein] <=> trans-Hexadec-2-enoyl-[acp]. (3R)-3-Hydroxypalmitoyl-[acyl-carrier protein] <=> trans-Hexadec-2-enoyl-[acp] + H2O (R04544, EC 2.3.1.-). Catalysed by fatty acid synthase, bacteria type: EWR22_18830.
28) trans-Hexadec-2-enoyl-[acp] <=> Hexadecanoyl-[acp]. Hexadecanoyl-[acp] + NAD+ <=> trans-Hexadec-2-enoyl-[acp] + NADH + H+ (R04969, EC 2.3.1.-). Catalysed by fatty acid synthase, bacteria type: EWR22_18830.

[Fatty acid biosynthesis, initiation (module M00082, complete in this genome)]
1) Acetyl-CoA <=> Malonyl-CoA. ATP + Acetyl-CoA + HCO3- <=> ADP + Orthophosphate + Malonyl-CoA (R00742, EC 6.4.1.2). Catalysed by acetyl-CoA carboxylase biotin carboxyl carrier protein: EWR22_07330; acetyl-CoA/propionyl-CoA/long-chain acyl-CoA carboxylase, biotin carboxylase, biotin carboxyl carrier protein: EWR22_06865; acetyl-CoA/propionyl-CoA carboxylase carboxyl transferase subunit: EWR22_17430.
2) Malonyl-CoA => Malonyl-[acyl-carrier protein]. Malonyl-CoA + Acyl-carrier protein <=> CoA + Malonyl-[acyl-carrier protein] (R01626, EC 2.3.1.39, 2.3.1.-). Catalysed by [acyl-carrier-protein] S-malonyltransferase: EWR22_05205, EWR22_17410; fatty acid synthase, bacteria type: EWR22_18830.
3) From the substrate of step 1: Acetyl-CoA => Acetyl-[acyl-carrier protein]. Acetyl-CoA + Acyl-carrier protein <=> CoA + Acetyl-[acyl-carrier protein] (R01624, EC 2.3.1.-). Catalysed by fatty acid synthase, bacteria type: EWR22_18830.
4) Acetyl-[acyl-carrier protein] + Malonyl-[acyl-carrier protein] => Acetoacetyl-[acp]. Reaction R04355 (EWR22_18830), as in step 1 of module M00083.
Alternative to steps 3-4: Acetyl-CoA + Malonyl-[acyl-carrier protein] => Acetoacetyl-[acp]. Acetyl-CoA + Malonyl-[acyl-carrier protein] <=> Acetoacetyl-[acp] + CoA + CO2 (R10707, EC 2.3.1.180). Catalysed by 3-oxoacyl-[acyl-carrier-protein] synthase III: EWR22_15465, EWR22_17655, EWR22_17660.

[Further reactions]
Hexadecanoic acid => Palmitoyl-CoA. ATP + Hexadecanoic acid + CoA <=> AMP + Palmitoyl-CoA + Diphosphate (R01280, EC 6.2.1.3). Catalysed by long-chain-fatty-acid---CoA ligase: EWR22_07660, EWR22_16985, EWR22_18590, EWR22_19555, EWR22_21020.
3-Oxoacyl-[acyl-carrier protein] <=> (3R)-3-Hydroxyacyl-[acyl-carrier protein]. (3R)-3-Hydroxyacyl-[acyl-carrier protein] + NADP+ <=> 3-Oxoacyl-[acyl-carrier protein] + NADPH + H+ (R02767, EC 1.1.1.100). Catalysed by 3-oxoacyl-[acyl-carrier protein] reductase: fabG, EWR22_01300, EWR22_04480, EWR22_07645, EWR22_07670, EWR22_09255, EWR22_17530, EWR22_19385, EWR22_21345, EWR22_21530.
Hexadecanoyl-[acp] + Malonyl-[acyl-carrier protein] => 3-Oxostearoyl-[acp]. Hexadecanoyl-[acp] + Malonyl-[acyl-carrier protein] <=> 3-Oxostearoyl-[acp] + Acyl-carrier protein + CO2 (R07762, EC 2.3.1.-). Catalysed by fatty acid synthase, bacteria type: EWR22_18830.
3-Oxostearoyl-[acp] <=> (3R)-3-Hydroxyoctadecanoyl-[acyl-carrier protein]. 3-Oxostearoyl-[acp] + NADPH + H+ <=> (3R)-3-Hydroxyoctadecanoyl-[acyl-carrier protein] + NADP+ (R07763, EC 1.1.1.100, 2.3.1.-). Catalysed by 3-oxoacyl-[acyl-carrier protein] reductase: fabG, EWR22_01300, EWR22_04480, EWR22_07645, EWR22_07670, EWR22_09255, EWR22_17530, EWR22_19385, EWR22_21345, EWR22_21530; fatty acid synthase, bacteria type: EWR22_18830.
(3R)-3-Hydroxyoctadecanoyl-[acyl-carrier protein] <=> (2E)-Octadecenoyl-[acp]. (3R)-3-Hydroxyoctadecanoyl-[acyl-carrier protein] <=> (2E)-Octadecenoyl-[acp] + H2O (R07764, EC 2.3.1.-). Catalysed by fatty acid synthase, bacteria type: EWR22_18830.
(2E)-Octadecenoyl-[acp] <=> Octadecanoyl-[acyl-carrier protein]. (2E)-Octadecenoyl-[acp] + NADH + H+ <=> Octadecanoyl-[acyl-carrier protein] + NAD+ (R07765, EC 2.3.1.-). Catalysed by fatty acid synthase, bacteria type: EWR22_18830.
Octadecanoyl-[acyl-carrier protein] => Oleoyl-[acyl-carrier protein]. Octadecanoyl-[acyl-carrier protein] + 2 Reduced ferredoxin + Oxygen + 2 H+ <=> Oleoyl-[acyl-carrier protein] + 2 Oxidized ferredoxin + 2 H2O (R03370, EC 1.14.19.2). Catalysed by acyl-[acyl-carrier protein] desaturase: EWR22_24445; acyl-[acyl-carrier protein] desaturase: EWR22_22360.
Hexadecanoyl-[acp] => Hexadecenoyl-[acyl-carrier protein]. Hexadecanoyl-[acp] + 2 Reduced ferredoxin + Oxygen + 2 H+ <=> Hexadecenoyl-[acyl-carrier protein] + 2 Oxidized ferredoxin + 2 H2O (R08161, EC 1.14.19.2). Catalysed by acyl-[acyl-carrier protein] desaturase: EWR22_24445; acyl-[acyl-carrier protein] desaturase: EWR22_22360.
Hexadecanoyl-[acp] => Palmitoyl-CoA. Hexadecanoyl-[acp] + CoA <=> Palmitoyl-CoA + Acyl-carrier protein (R10700, EC 2.3.1.-). Catalysed by fatty acid synthase, bacteria type: EWR22_18830.
Long-chain fatty acid => Long-chain acyl-CoA. ATP + Long-chain fatty acid + CoA <=> AMP + Diphosphate + Long-chain acyl-CoA (R00390, EC 6.2.1.3). Catalysed by long-chain-fatty-acid---CoA ligase: EWR22_07660, EWR22_16985, EWR22_18590, EWR22_19555, EWR22_21020.
Malonyl-CoA + Acetyl-CoA => Long-chain acyl-CoA. Acetyl-CoA + n Malonyl-CoA + n NADPH + n NADH + 2n H+ <=> Long-chain acyl-CoA + n CoA + n CO2 + n NADP+ + n NAD+ + n H2O (R12328, EC 2.3.1.-). Catalysed by fatty acid synthase, bacteria type: EWR22_18830.

[Other genes on the map]
EWR22_05850: acyl carrier protein [K02078]
EWR22_17415: acyl carrier protein [K02078]

[Compounds on the reference map, across all species]
Acetyl-CoA; Malonyl-CoA; Palmitoyl-CoA; Acyl-[acyl-carrier protein]; Acyl-carrier protein; Hexadecanoic acid; Malonate; Long-chain fatty acid; 3-Oxoacyl-[acyl-carrier protein]; trans-2,3-Dehydroacyl-[acyl-carrier protein]; (9Z)-Octadecenoic acid; Oleoyl-[acyl-carrier protein]; Malonyl-[acyl-carrier protein]; (3R)-3-Hydroxyacyl-[acyl-carrier protein]; Octadecanoic acid; Decanoic acid; Dodecanoic acid; Long-chain acyl-CoA; Acetyl-[acyl-carrier protein]; Octadecanoyl-[acyl-carrier protein]; cis-Dec-3-enoyl-[acp]; But-2-enoyl-[acyl-carrier protein]; (3R)-3-Hydroxybutanoyl-[acyl-carrier protein]; (3R)-3-Hydroxydecanoyl-[acyl-carrier protein]; (3R)-3-Hydroxyoctanoyl-[acyl-carrier protein]; (3R)-3-Hydroxypalmitoyl-[acyl-carrier protein]; (3R)-3-Hydroxytetradecanoyl-[acyl-carrier protein]; Dodecanoyl-[acyl-carrier protein]; Acetoacetyl-[acp]; Butyryl-[acp]; 3-Oxohexanoyl-[acp]; (3R)-3-Hydroxyhexanoyl-[acyl-carrier protein]; trans-Hex-2-enoyl-[acp]; Hexanoyl-[acp]; 3-Oxooctanoyl-[acp]; trans-Oct-2-enoyl-[acp]; Octanoyl-[acp]; 3-Oxodecanoyl-[acp]; trans-Dec-2-enoyl-[acp]; Decanoyl-[acp]; 3-Oxododecanoyl-[acp]; (3R)-3-Hydroxydodecanoyl-[acyl-carrier protein]; trans-Dodec-2-enoyl-[acp]; 3-Oxotetradecanoyl-[acp]; trans-Tetradec-2-enoyl-[acp]; Tetradecanoyl-[acp]; 3-Oxohexadecanoyl-[acp]; trans-Hexadec-2-enoyl-[acp]; Hexadecanoyl-[acp]; Octanoic acid; Tetradecanoic acid; (9Z)-Hexadecenoic acid; 3-Oxostearoyl-[acp]; (3R)-3-Hydroxyoctadecanoyl-[acyl-carrier protein]; (2E)-Octadecenoyl-[acp]; Hexadecenoyl-[acyl-carrier protein]; Long-chain acyl-[acyl-carrier protein]; n-7 Unsaturated acyl-[acyl-carrier protein]

[Modules complete in this genome]
beta-Oxidation, acyl-CoA synthesis (M00086)
Fatty acid biosynthesis, initiation (M00082)
Fatty acid biosynthesis, elongation (M00083)

[Related pathways]
Citrate cycle (TCA cycle); Fatty acid degradation; beta-Alanine metabolism; Glycerolipid metabolism; Glycerophospholipid metabolism; Pyruvate metabolism; Lipoic acid metabolism
